Organism: Streptomyces mutabilis. Proteins placed by automatic annotation (unreviewed entries).

Sub-pathway: L-alanine and anthranilate from L-kynurenine
Step 1 of 1: kynureninase (EC 3.7.1.3). Genes: kynU (FM21_35735, A0A086MQQ1), kynU (FM21_01040, A0A086N0W3)
  L-kynurenine + H2O = anthranilate + L-alanine + H(+) [RHEA:16813]
  3-hydroxy-L-kynurenine + H2O = 3-hydroxyanthranilate + L-alanine + H(+) [RHEA:25143]

Pathway: L-kynurenine degradation (amino-acid degradation) in Streptomyces mutabilis.
